A KEGG organism pathway
Organism: Aureibacter tunicatorum (Prokaryotes > Bacteria > Bacteroidota > Aureibacter)
Derived from the reference map by orthology, which does not show that the pathway is active here.

Reactions
* L-Tyrosine => L-Tyrosyl-tRNA(Tyr). ATP + L-Tyrosine + tRNA(Tyr) <=> AMP + Diphosphate + L-Tyrosyl-tRNA(Tyr) (R02918, EC 6.1.1.1). Catalysed by tyrosyl-tRNA synthetase: tyrS (AUTU_23910).
* L-Alanine => L-Alanyl-tRNA. ATP + L-Alanine + tRNA(Ala) <=> AMP + Diphosphate + L-Alanyl-tRNA (R03038, EC 6.1.1.7). Catalysed by alanyl-tRNA synthetase: alaS (AUTU_11380).
* L-Arginine => L-Arginyl-tRNA(Arg). ATP + L-Arginine + tRNA(Arg) <=> AMP + Diphosphate + L-Arginyl-tRNA(Arg) (R03646, EC 6.1.1.19). Catalysed by arginyl-tRNA synthetase: argS (AUTU_11680).
* L-Asparagine => L-Asparaginyl-tRNA(Asn). ATP + L-Asparagine + tRNA(Asn) <=> AMP + Diphosphate + L-Asparaginyl-tRNA(Asn) (R03648, EC 6.1.1.22). Catalysed by asparaginyl-tRNA synthetase: asnS (AUTU_01660).
* L-Cysteine => L-Cysteinyl-tRNA(Cys). ATP + L-Cysteine + tRNA(Cys) <=> AMP + Diphosphate + L-Cysteinyl-tRNA(Cys) (R03650, EC 6.1.1.16). Catalysed by cysteinyl-tRNA synthetase: cysS_1 (AUTU_29990), cysS_2 (AUTU_33680).
* L-Glutamine => Glutaminyl-tRNA. ATP + L-Glutamine + tRNA(Gln) <=> AMP + Diphosphate + Glutaminyl-tRNA (R03652, EC 6.1.1.18). Catalysed by glutaminyl-tRNA synthetase: glnS (AUTU_21250).
* Glycine => Glycyl-tRNA(Gly). ATP + Glycine + tRNA(Gly) <=> AMP + Diphosphate + Glycyl-tRNA(Gly) (R03654, EC 6.1.1.14). Catalysed by glycyl-tRNA synthetase: glyS (AUTU_38070).
* L-Histidine => L-Histidyl-tRNA(His). ATP + L-Histidine + tRNA(His) <=> AMP + Diphosphate + L-Histidyl-tRNA(His) (R03655, EC 6.1.1.21). Catalysed by histidyl-tRNA synthetase: hisS (AUTU_07010).
* L-Isoleucine => L-Isoleucyl-tRNA(Ile). ATP + L-Isoleucine + tRNA(Ile) <=> AMP + Diphosphate + L-Isoleucyl-tRNA(Ile) (R03656, EC 6.1.1.5). Catalysed by isoleucyl-tRNA synthetase: ileS (AUTU_01630).
* L-Leucine => L-Leucyl-tRNA. ATP + L-Leucine + tRNA(Leu) <=> AMP + Diphosphate + L-Leucyl-tRNA (R03657, EC 6.1.1.4). Catalysed by leucyl-tRNA synthetase: leuS (AUTU_11030).
* L-Lysine => L-Lysyl-tRNA. ATP + L-Lysine + tRNA(Lys) <=> AMP + Diphosphate + L-Lysyl-tRNA (R03658, EC 6.1.1.6). Catalysed by lysyl-tRNA synthetase, class II: lysS (AUTU_24450).
* L-Methionine => L-Methionyl-tRNA. ATP + L-Methionine + tRNA(Met) <=> AMP + Diphosphate + L-Methionyl-tRNA (R03659, EC 6.1.1.10). Catalysed by methionyl-tRNA synthetase: metG (AUTU_21340).
* L-Methionyl-tRNA + 10-Formyltetrahydrofolate <=> Tetrahydrofolate + N-Formylmethionyl-tRNA (R03940, EC 2.1.2.9). Catalysed by methionyl-tRNA formyltransferase: fmt (AUTU_11740), AUTU_26130.
* L-Phenylalanine => L-Phenylalanyl-tRNA(Phe). ATP + L-Phenylalanine + tRNA(Phe) <=> AMP + Diphosphate + L-Phenylalanyl-tRNA(Phe) (R03660, EC 6.1.1.20). Catalysed by phenylalanyl-tRNA synthetase alpha chain: pheS (AUTU_34610); phenylalanyl-tRNA synthetase beta chain: pheT (AUTU_34170).
* L-Proline => L-Prolyl-tRNA(Pro). ATP + L-Proline + tRNA(Pro) <=> AMP + Diphosphate + L-Prolyl-tRNA(Pro) (R03661, EC 6.1.1.15). Catalysed by prolyl-tRNA synthetase: proS (AUTU_36050).
* L-Serine => L-Seryl-tRNA(Ser). ATP + L-Serine + tRNA(Ser) <=> AMP + Diphosphate + L-Seryl-tRNA(Ser) (R03662, EC 6.1.1.11). Catalysed by seryl-tRNA synthetase: AUTU_37130.
* L-Threonine => L-Threonyl-tRNA(Thr). ATP + L-Threonine + tRNA(Thr) <=> AMP + Diphosphate + L-Threonyl-tRNA(Thr) (R03663, EC 6.1.1.3). Catalysed by threonyl-tRNA synthetase: thrS (AUTU_10240).
* L-Tryptophan => L-Tryptophanyl-tRNA(Trp). ATP + L-Tryptophan + tRNA(Trp) <=> AMP + Diphosphate + L-Tryptophanyl-tRNA(Trp) (R03664, EC 6.1.1.2). Catalysed by tryptophanyl-tRNA synthetase: trpS (AUTU_17650).
* L-Valine => L-Valyl-tRNA(Val). ATP + L-Valine + tRNA(Val) <=> AMP + Diphosphate + L-Valyl-tRNA(Val) (R03665, EC 6.1.1.9). Catalysed by valyl-tRNA synthetase: valS (AUTU_11270).
* L-Aspartate => L-Aspartyl-tRNA(Asp). tRNA(Asp) + L-Aspartate + ATP <=> L-Aspartyl-tRNA(Asp) + Diphosphate + AMP (R05577, EC 6.1.1.12). Catalysed by aspartyl-tRNA synthetase: aspS (AUTU_34290).
* L-Glutamate => L-Glutamyl-tRNA(Glu). tRNA(Glu) + L-Glutamate + ATP <=> L-Glutamyl-tRNA(Glu) + Diphosphate + AMP (R05578, EC 6.1.1.17). Catalysed by glutamyl-tRNA synthetase: gltX (AUTU_01250).
* L-Serine => L-Seryl-tRNA(Sec). ATP + L-Serine + tRNA(Sec) <=> AMP + Diphosphate + L-Seryl-tRNA(Sec) (R08218, EC 6.1.1.11). Catalysed by seryl-tRNA synthetase: AUTU_37130.

Other genes on the map
* AUTU_t01210: tRNA-Ala [K14218]
* AUTU_t01380: tRNA-Ala [K14218]
* AUTU_t01400: tRNA-Ala [K14218]
* AUTU_t00010: tRNA-Arg [K14219]
* AUTU_t00020: tRNA-Arg [K14219]
* AUTU_t00630: tRNA-Arg [K14219]
* AUTU_t00770: tRNA-Arg [K14219]
* AUTU_t01350: tRNA-Arg [K14219]
* AUTU_t01360: tRNA-Arg [K14219]
* AUTU_t01370: tRNA-Arg [K14219]
* AUTU_t00310: tRNA-Asn [K14220]
* AUTU_t00320: tRNA-Asn [K14220]
* AUTU_t00330: tRNA-Asn [K14220]
* AUTU_t00340: tRNA-Asn [K14220]
* AUTU_t00350: tRNA-Asn [K14220]
* AUTU_t00360: tRNA-Asn [K14220]
* AUTU_t00370: tRNA-Asn [K14220]
* AUTU_t01220: tRNA-Asp [K14221]
* AUTU_t01230: tRNA-Asp [K14221]
* AUTU_t01240: tRNA-Asp [K14221]
* AUTU_t01250: tRNA-Asp [K14221]
* AUTU_t01260: tRNA-Asp [K14221]
* AUTU_t00830: tRNA-Cys [K14222]
* AUTU_t00850: tRNA-Cys [K14222]
* AUTU_t00870: tRNA-Cys [K14222]
* AUTU_t00890: tRNA-Cys [K14222]
* AUTU_t00910: tRNA-Cys [K14222]
* AUTU_t00250: tRNA-Gln [K14223]
* AUTU_t00260: tRNA-Gln [K14223]
* AUTU_t00270: tRNA-Gln [K14223]
* AUTU_t00280: tRNA-Gln [K14223]
* AUTU_t00290: tRNA-Gln [K14223]
* AUTU_t00300: tRNA-Gln [K14223]
* AUTU_t00030: tRNA-Glu [K14224]
* AUTU_t00050: tRNA-Glu [K14224]
* AUTU_t00070: tRNA-Glu [K14224]
* AUTU_t00090: tRNA-Glu [K14224]
* AUTU_t00110: tRNA-Glu [K14224]
* AUTU_t00120: tRNA-Glu [K14224]
* AUTU_t00130: tRNA-Glu [K14224]
* AUTU_t00150: tRNA-Glu [K14224]
* AUTU_t00230: tRNA-Gly [K14225]
* AUTU_t00930: tRNA-Gly [K14225]
* AUTU_t00940: tRNA-Gly [K14225]
* AUTU_t00960: tRNA-Gly [K14225]
* AUTU_t00980: tRNA-Gly [K14225]
* AUTU_t01000: tRNA-Gly [K14225]
* AUTU_t01020: tRNA-Gly [K14225]
* AUTU_t01290: tRNA-Gly [K14225]
* AUTU_t01310: tRNA-Gly [K14225]
* AUTU_t01320: tRNA-Gly [K14225]
* AUTU_t01340: tRNA-Gly [K14225]
* AUTU_t01270: tRNA-His [K14226]
* AUTU_t01280: tRNA-His [K14226]
* AUTU_t01390: tRNA-Ile [K14227]
* AUTU_t01410: tRNA-Ile [K14227]
* AUTU_t00440: tRNA-Leu [K14228]
* AUTU_t00450: tRNA-Leu [K14228]
* AUTU_t00460: tRNA-Leu [K14228]
* AUTU_t00470: tRNA-Leu [K14228]
* AUTU_t00480: tRNA-Leu [K14228]
* AUTU_t00620: tRNA-Leu [K14228]
* AUTU_t00740: tRNA-Leu [K14228]
* AUTU_t00750: tRNA-Leu [K14228]
* AUTU_t00760: tRNA-Leu [K14228]
* AUTU_t00780: tRNA-Leu [K14228]
* AUTU_t00790: tRNA-Leu [K14228]
* AUTU_t01300: tRNA-Leu [K14228]
* AUTU_t01330: tRNA-Leu [K14228]
* AUTU_t01080: tRNA-Lys [K14229]
* AUTU_t01100: tRNA-Lys [K14229]
* AUTU_t01120: tRNA-Lys [K14229]
* AUTU_t01140: tRNA-Lys [K14229]
* AUTU_t01160: tRNA-Lys [K14229]
* AUTU_t01180: tRNA-Lys [K14229]
* AUTU_t01200: tRNA-Lys [K14229]
* AUTU_t00040: tRNA-fMet [K14230]
* AUTU_t00060: tRNA-fMet [K14230]
* AUTU_t00080: tRNA-fMet [K14230]
* AUTU_t00100: tRNA-fMet [K14230]
* AUTU_t00140: tRNA-fMet [K14230]
* AUTU_t00500: tRNA-Ile [K14230]
* AUTU_t00520: tRNA-Ile [K14230]
* AUTU_t00540: tRNA-Ile [K14230]
* AUTU_t00560: tRNA-Ile [K14230]
* AUTU_t00570: tRNA-Met [K14230]
* AUTU_t00580: tRNA-Met [K14230]
* AUTU_t00590: tRNA-Met [K14230]
* AUTU_t00600: tRNA-Met [K14230]
* AUTU_t00610: tRNA-Met [K14230]
* AUTU_t00160: tRNA-Phe [K14231]
* AUTU_t00170: tRNA-Phe [K14231]
* AUTU_t00180: tRNA-Phe [K14231]
* AUTU_t00190: tRNA-Phe [K14231]
* AUTU_t00200: tRNA-Phe [K14231]
* AUTU_t00210: tRNA-Phe [K14231]
* AUTU_t00650: tRNA-Pro [K14232]
* AUTU_t00670: tRNA-Pro [K14232]
* AUTU_t00690: tRNA-Pro [K14232]
* AUTU_t00700: tRNA-Pro [K14232]
* AUTU_t00720: tRNA-Pro [K14232]
* AUTU_t00730: tRNA-Pro [K14232]
* AUTU_t00490: tRNA-Ser [K14233]
* AUTU_t00640: tRNA-Ser [K14233]
* AUTU_t00660: tRNA-Ser [K14233]
* AUTU_t00680: tRNA-Ser [K14233]
* AUTU_t00710: tRNA-Ser [K14233]
* AUTU_t01040: tRNA-Ser [K14233]
* AUTU_t01050: tRNA-Ser [K14233]
* AUTU_t01060: tRNA-Ser [K14233]
* AUTU_t00240: tRNA-Thr [K14234]
* AUTU_t00380: tRNA-Trp [K14235]
* AUTU_t00430: tRNA-Trp [K14235]
* AUTU_t00220: tRNA-Tyr [K14236]
* AUTU_t00950: tRNA-Tyr [K14236]
* AUTU_t00970: tRNA-Tyr [K14236]
* AUTU_t00990: tRNA-Tyr [K14236]
* AUTU_t01010: tRNA-Tyr [K14236]
* AUTU_t01030: tRNA-Tyr [K14236]
* AUTU_t00510: tRNA-Val [K14237]
* AUTU_t00530: tRNA-Val [K14237]
* AUTU_t00550: tRNA-Val [K14237]
* AUTU_t01070: tRNA-Val [K14237]
* AUTU_t01090: tRNA-Val [K14237]
* AUTU_t01110: tRNA-Val [K14237]
* AUTU_t01130: tRNA-Val [K14237]
* AUTU_t01150: tRNA-Val [K14237]
* AUTU_t01170: tRNA-Val [K14237]
* AUTU_t01190: tRNA-Val [K14237]

Name of this pathway: Aminoacyl-tRNA biosynthesis - Aureibacter tunicatorum
KEGG pathway atk00970
Class: Genetic Information Processing > Translation
